Organism: Zea mays
Source: MapMan bin assignment (MapMan store resource 537)

Genes assigned to this bin (1):
- LOC103653697 (DNA mismatch repair protein PMS1)

MapMan bin: DNA damage response > mismatch repair (MMR) > MLH1-PMS1 heterodimer > component PMS1
Identifier: 14.7.2.2
Parent bin: DNA damage response > mismatch repair (MMR) > MLH1-PMS1 heterodimer
